Ubiquinone biosynthesis in Aulosira laxa NIES-50

Genome GCA_002368055.1 (Cyanobacteriota); 8 of 9 orthologous groups present.

- UbiC, Chorismate lyase (COG3161; EC 4.1.3.40): NIES50_01780 (BAZ71634.1, 215 aa)
- UbiA, 4-hydroxybenzoate polyprenyltransferase (COG0382; EC 2.5.1.39): NIES50_14800 (BAZ72923.1, 293 aa), NIES50_17050 (BAZ73146.1, 378 aa), NIES50_25370 (BAZ73967.1, 310 aa), NIES50_50070 (BAZ76409.1, 311 aa)
- UbiD, 3-polyprenyl-4-hydroxybenzoate decarboxylase catalytic subunit (COG0043; EC 4.1.1.98): NIES50_35210 (BAZ74942.1, 502 aa)
- UbiX, 3-polyprenyl-4-hydroxybenzoate decarboxylase partner subunit (COG0163; EC 2.5.1.129): NIES50_13660 (BAZ72810.1, 206 aa)
- UbiH, 2-polyprenyl-6-methoxyphenol hydroxylase (COG0654; EC 1.14.13.240): NIES50_14430 (BAZ72886.1, 418 aa), NIES50_27380 (BAZ74167.1, 429 aa), NIES50_33870 (BAZ74808.1, 414 aa), NIES50_56890 (BAZ77086.1, 497 aa)
- AarF, Probable protein kinase of UbiI (COG0661): NIES50_04870 (BAZ71938.1, 547 aa), NIES50_14850 (BAZ72928.1, 587 aa), NIES50_16060 (BAZ73048.1, 689 aa), NIES50_44000 (BAZ75809.1, 574 aa)
- UbiG, 2-polyprenyl-6-hydroxyphenol methylase (COG2227; EC 2.1.1.222): NIES50_08390 (BAZ72285.1, 850 aa), NIES50_08420 (BAZ72288.1, 443 aa), NIES50_13600 (BAZ72804.1, 228 aa), NIES50_20310 (BAZ73466.1, 254 aa), NIES50_21110 (BAZ73546.1, 270 aa), NIES50_24880 (BAZ73919.1, 283 aa), NIES50_24990 (BAZ73930.1, 246 aa), NIES50_27860 (BAZ74215.1, 335 aa), NIES50_27960 (BAZ74225.1, 216 aa), NIES50_30960 (BAZ74521.1, 421 aa), NIES50_38110 (BAZ75231.1, 1449 aa), NIES50_40210 (BAZ75438.1, 231 aa), NIES50_40600 (BAZ75477.1, 240 aa), NIES50_40620 (BAZ75479.1, 271 aa), NIES50_53450 (BAZ76746.1, 397 aa), NIES50_55910 (BAZ76989.1, 286 aa), NIES50_63500 (BAZ77719.1, 230 aa), NIES50_66080 (BAZ77975.1, 398 aa), NIES50_69340 (BAZ78301.1, 196 aa)
- COQ4, Ubiquinone biosynthesis protein COQ4 (COG5031; EC 4.1.1.130): NIES50_03880 (BAZ71841.1, 178 aa), NIES50_06710 (BAZ72118.1, 208 aa), NIES50_48850 (BAZ76287.1, 245 aa)
Not found in this genome: COQ7 (COG2941)
